MapMan bin: Photosynthesis > photophosphorylation > photosystem II > PS-II complex > reaction center complex > component D1/PsbA
Species: Triticum turgidum
Database: MapMan bin assignment (PLAZA 5.0)
Identifier: 1.1.1.2.1.1
Parent bin: Photosynthesis > photophosphorylation > photosystem II > PS-II complex > reaction center complex

Genes assigned to this bin (1):
- TRITD4Av1G094230
